Organism: Quercus lobata
Source: MapMan bin assignment (PLAZA 5.0)

Component MAC5 (1):
LOC115985410

Component Bud13 (1):
QL03p017813

Component Prp17 (3):
- LOC115952670 (pre-mRNA-processing factor 17-like)
- QL04p079730
- QL03p061244

Component SKIP/MAC6 (5):
QL01p011562, QL05p029156, QL06p036908, QL12p007741, SKIP

Component MAC7 (3):
- EMB2765 (P-loop containing nucleoside triphosphate hydrolases superfamily protein)
- QL01p034778
- QL07p028220

Component ISY1/MAC8 (2):
- QL12p002363
- QL09p054497

Component SYF1/MAC9 (1):
LOC115989721

Component CRN/MAC10 (4):
- LOC115987084 (crooked neck-like protein 1)
- LOC115955833 (crooked neck-like protein 1)
- QL02p032662
- QL07p006180

Component SYF2 (2):
QL11p050879 QL11p050624

Component MOS2 (3):
- LOC115994531 (protein MOS2-like)
- LOC115971350 (protein MOS2-like)
- LOC115973507 (protein MOS2-like)

Component Bud31 (2):
- LOC115951365 (protein BUD31 homolog 2)
- LOC115979884 (protein BUD31 homolog 1-like)

MapMan bin: RNA processing > pre-mRNA splicing > spliceosome-associated non-snRNP MOS4-associated complex (MAC) > associated components
Identifier: 16.2.5.2
Parent bin: RNA processing > pre-mRNA splicing > spliceosome-associated non-snRNP MOS4-associated complex (MAC)
Child terms with annotated genes: RNA processing > pre-mRNA splicing > spliceosome-associated non-snRNP MOS4-associated complex (MAC) > associated components > component MAC5 (1); RNA processing > pre-mRNA splicing > spliceosome-associated non-snRNP MOS4-associated complex (MAC) > associated components > component Bud13 (1); RNA processing > pre-mRNA splicing > spliceosome-associated non-snRNP MOS4-associated complex (MAC) > associated components > component Prp17 (3); RNA processing > pre-mRNA splicing > spliceosome-associated non-snRNP MOS4-associated complex (MAC) > associated components > component SKIP/MAC6 (5); RNA processing > pre-mRNA splicing > spliceosome-associated non-snRNP MOS4-associated complex (MAC) > associated components > component MAC7 (3); RNA processing > pre-mRNA splicing > spliceosome-associated non-snRNP MOS4-associated complex (MAC) > associated components > component ISY1/MAC8 (2); RNA processing > pre-mRNA splicing > spliceosome-associated non-snRNP MOS4-associated complex (MAC) > associated components > component SYF1/MAC9 (1); RNA processing > pre-mRNA splicing > spliceosome-associated non-snRNP MOS4-associated complex (MAC) > associated components > component CRN/MAC10 (4); RNA processing > pre-mRNA splicing > spliceosome-associated non-snRNP MOS4-associated complex (MAC) > associated components > component SYF2 (2); RNA processing > pre-mRNA splicing > spliceosome-associated non-snRNP MOS4-associated complex (MAC) > associated components > component MOS2 (3); RNA processing > pre-mRNA splicing > spliceosome-associated non-snRNP MOS4-associated complex (MAC) > associated components > component Bud31 (2)
